A KEGG organism pathway
Organism: Burkholderiales bacterium YL45 (Prokaryotes > Bacteria > Betaproteobacteria > unclassified Burkholderiales)
Genes are placed on KEGG's reference pathway by orthology. The organism may not use every step.

[Reaction sequence 1 (genes listed for only part of it)]
Step 1: L-Aspartate => Iminoaspartate. L-Aspartate + NAD+ <=> Iminoaspartate + NADH + H+ (R07410, EC 1.4.1.21). Catalysed by aspartate dehydrogenase: A4V04_03390, A4V04_09290. Alternatively: L-Aspartate + NADP+ <=> Iminoaspartate + NADPH + H+ (R07407, EC 1.4.1.21). Catalysed by aspartate dehydrogenase: A4V04_03390, A4V04_09290.
Step 2: Iminoaspartate => Quinolinate. Reaction R04292. No gene is listed for this step.
Step 3: Quinolinate => Nicotinate D-ribonucleotide. Reaction R03348. No gene is listed for this step.
Step 4: Nicotinate D-ribonucleotide <=> Deamino-NAD+. ATP + Nicotinate D-ribonucleotide <=> Diphosphate + Deamino-NAD+ (R03005, EC 2.7.7.18). Catalysed by nicotinate-nucleotide adenylyltransferase: A4V04_07930.
Step 5: Deamino-NAD+ => NAD+. ATP + Deamino-NAD+ + L-Glutamine + H2O <=> AMP + Diphosphate + NAD+ + L-Glutamate (R00257, EC 6.3.5.1). Catalysed by NAD+ synthase (glutamine-hydrolysing): A4V04_00915.

[Further reactions]
- Nicotinate D-ribonucleotide <=> Nicotinate. Nicotinate D-ribonucleotide + Diphosphate + ADP + Orthophosphate <=> Nicotinate + 5-Phospho-alpha-D-ribose 1-diphosphate + ATP + H2O + H+ (R01724, EC 6.3.4.21). Catalysed by nicotinate phosphoribosyltransferase: A4V04_03160.
- Nicotinate D-ribonucleotide => Nicotinate D-ribonucleoside. Nicotinate D-ribonucleotide + H2O <=> Nicotinate D-ribonucleoside + Orthophosphate (R03346, EC 3.1.3.5). Catalysed by 5'/3'-nucleotidase: A4V04_00215.
- Nicotinamide => Nicotinate. Nicotinamide + H2O <=> Nicotinate + Ammonia (R01268, EC 3.5.1.19). Catalysed by nicotinamidase/pyrazinamidase: A4V04_12305.
- Nicotinamide D-ribonucleotide <=> NAD+. ATP + Nicotinamide D-ribonucleotide <=> Diphosphate + NAD+ (R00137, EC 2.7.7.18). Catalysed by nicotinate-nucleotide adenylyltransferase: A4V04_07930.
- NAD+ => NADP+. ATP + NAD+ <=> ADP + NADP+ (R00104, EC 2.7.1.23). Catalysed by NAD+ kinase: ppnK (A4V04_01175).
- Nicotinamide D-ribonucleotide => Nicotinate D-ribonucleotide. Nicotinamide D-ribonucleotide + H2O <=> Nicotinate D-ribonucleotide + Ammonia (R02322, EC 3.5.1.42). Catalysed by nicotinamide-nucleotide amidase: A4V04_12185.
- Nicotinamide D-ribonucleotide => Nicotinamide-beta-riboside. Nicotinamide D-ribonucleotide + H2O <=> Nicotinamide-beta-riboside + Orthophosphate (R02323, EC 3.1.3.5). Catalysed by 5'/3'-nucleotidase: A4V04_00215.

This pathway is Nicotinate and nicotinamide metabolism - Burkholderiales bacterium YL45.
KEGG pathway bbay00760
Class: Metabolism > Metabolism of cofactors and vitamins
